Mmtag2
Organism: Mus musculus (translated from human by orthology)
Evidence: text mining, prediction, high-throughput screens or automatic expansion of pathway diagrams; not curated as such by hand
Identifier: Q99LX5
Protein name: Multiple myeloma tumor-associated protein 2 homolog

Text-mined or predicted regulation:
Transcription factors without a cited paper, each regulates transcription of Mmtag2: Ctcf, Ets1, Foxp1 [PAZAR, DoRothEA confidence D]; E2f4 [ENCODE-proximal, PAZAR, DoRothEA confidence D]; Nrf1, Znf263 [ENCODE-proximal]